Nucleocytoplasmic transport - Camellia sinensis (tea plant)
KEGG pathway csin03013
Organism: Camellia sinensis (tea plant) (Eukaryotes > Plants > Eudicots > Tea family)
Genes are placed on KEGG's reference pathway by orthology. The organism may not use every step.
Class: Genetic Information Processing > Translation

[Genes]
* 114271603: elongation factor 1-alpha-like [K03231]
* 114279885: elongation factor 1-alpha-like [K03231]
* 114281249: elongation factor 1-alpha-like [K03231]
* 114285373: elongation factor 1-alpha-like [K03231]
* 114302182: elongation factor 1-alpha-like [K03231]
* 114306781: elongation factor 1-alpha [K03231]
* 114321148: elongation factor 1-alpha-like [K03231]
* NMD3 (114272865): 60S ribosomal export protein NMD3 [K07562]
* 114269710: GTP-binding nuclear protein Ran-3 [K07936]
* 114272691: GTP-binding nuclear protein Ran-B1-like [K07936]
* 114276076: GTP-binding nuclear protein Ran-3-like [K07936]
* 114277617: GTP-binding nuclear protein Ran-B1-like [K07936]
* 114280761: GTP-binding nuclear protein Ran-3-like [K07936]
* 114288302: GTP-binding nuclear protein Ran-3-like [K07936]
* 114291894: GTP-binding nuclear protein Ran1A-like [K07936]
* 114306441: GTP-binding nuclear protein Ran-B1-like [K07936]
* 114307014: GTP-binding nuclear protein Ran1B-like [K07936]
* NUA (114318508): LOW QUALITY PROTEIN: nuclear-pore anchor [K09291]
* 114265152: SUMO-conjugating enzyme SCE1-like [K10577]
* 114278400: DEAD-box ATP-dependent RNA helicase 56-like isoform X1 [K12812; EC 5.6.2.7]
* 114282295: ATP-dependent RNA helicase MAK5-like [K12812; EC 5.6.2.7]
* 114284152: DEAD-box ATP-dependent RNA helicase 56-like [K12812; EC 5.6.2.7]
* 114284678: DEAD-box ATP-dependent RNA helicase 56 isoform X1 [K12812; EC 5.6.2.7]
* 114296477: DEAD-box ATP-dependent RNA helicase 56-like [K12812; EC 5.6.2.7]
* 114300613: DEAD-box ATP-dependent RNA helicase 56-like [K12812; EC 5.6.2.7]
* 114294196: histone acetyltransferase KAT6A [K12875]
* 114264996: RNA-binding protein Y14A-like [K12876]
* 114290291: RNA-binding protein Y14A-like [K12876]
* 114301028: RNA-binding protein Y14-like [K12876]
* 114301029: RNA-binding protein Y14-like [K12876]
* 114312250: RNA-binding protein Y14A-like [K12876]
* THO1 (114272219): THO complex subunit 1 [K12878]
* THO2 (114255807): THO complex subunit 2 isoform X1 [K12879]
* TEX1 (114274694): THO complex subunit 3 isoform X1 [K12880]
* 114255891: THO complex subunit 4B-like isoform X1 [K12881]
* 114257452: THO complex subunit 4B-like [K12881]
* 114259440: THO complex subunit 4D-like [K12881]
* 114283347: THO complex subunit 4A-like isoform X1 [K12881]
* 114295679: THO complex subunit 4A-like [K12881]
* 114296811: THO complex subunit 4A-like isoform X1 [K12881]
* 114311250: THO complex subunit 4D-like [K12881]
* 114276536: nuclear cap-binding protein subunit 1 [K12882]
* EIF4A-III (114317456): eukaryotic initiation factor 4A-3 [K13025; EC 5.6.2.7]
* 114295507: pinin [K13114]
* 114292264: LOW QUALITY PROTEIN: snurportin-1 [K13151]
* 114274150: serine/arginine repetitive matrix protein 1 [K13171]
* 114258287: THO complex subunit 5A isoform X1 [K13174]
* DWA1 (114273280): THO complex subunit 6 [K13175]
* 114315122: THO complex subunit 7A-like [K13176]
* 114257558: protein transport protein SEC13 homolog B-like [K14004]
* 114257560: protein transport protein SEC13 homolog B-like [K14004]
* 114261952: protein transport protein SEC13 homolog B-like [K14004]
* 114268642: protein transport protein SEC13 homolog B-like [K14004]
* 114268644: protein transport protein SEC13 homolog B-like [K14004]
* 114296786: protein transport protein SEC13 homolog B [K14004]
* PSD (114288324): exportin-T [K14288]
* 114278571: protein EXPORTIN 1A-like [K14290]
* 114299278: protein EXPORTIN 1A-like [K14290]
* 114299729: protein EXPORTIN 1A [K14290]
* 114279057: importin subunit beta-1-like [K14293]
* 114287190: importin subunit beta-1 [K14293]
* 114299056: importin subunit beta-1-like [K14293]
* 114299057: importin subunit beta-1-like [K14293]
* 114289162: partner of Y14 and mago-like isoform X1 [K14294]
* PYM (114292402): partner of Y14 and mago-like isoform X1 [K14294]
* 114273061: uncharacterized protein LOC114273061 [K14295]
* 114306526: uncharacterized protein LOC114306526 isoform X1 [K14295]
* 114316446: uncharacterized protein LOC114316446 [K14295]
* 114268647: nuclear pore complex protein NUP98A [K14297]
* 114302599: nuclear pore complex protein NUP98A-like isoform X1 [K14297]
* 114302600: nuclear pore complex protein NUP98A-like isoform X1 [K14297]
* 114278446: protein RAE1 [K14298]
* 114283185: protein RAE1-like [K14298]
* 114295272: protein RAE1-like [K14298]
* 114313286: protein SEH1 isoform X1 [K14299]
* 114298393: nuclear pore complex protein NUP133 [K14300]
* 114256158: nuclear pore complex protein NUP107-like [K14301]
* 114270524: nuclear pore complex protein NUP107-like [K14301]
* 114324062: nuclear pore complex protein NUP107-like [K14301]
* SAR1 (114287488): nuclear pore complex protein NUP160 isoform X1 [K14303]
* 114260621: nuclear pore complex protein NUP85 isoform X1 [K14304]
* 114303552: nuclear pore complex protein NUP43-like isoform X1 [K14305]
* 114305277: nuclear pore complex protein NUP43-like [K14305]
* 114315191: nuclear pore complex protein NUP43-like [K14305]
* EMB2766 (114318139): nuclear pore complex protein NUP62 [K14306]
* 114314832: nuclear pore complex protein NUP58 [K14307]
* 114263772: uncharacterized protein DDB_G0271670-like isoform X1 [K14308]
* 114310314: nuclear pore complex protein NUP54 [K14308]
* 114322300: nuclear pore complex protein NUP93A-like [K14309]
* EMB3142 (114316104): LOW QUALITY PROTEIN: nuclear pore complex protein NUP205-like [K14310]
* 114297572: LOW QUALITY PROTEIN: uncharacterized protein LOC114297572 [K14311]
* NUP155 (114312036): nuclear pore complex protein NUP155 [K14312]
* 114282559: nuclear pore complex protein NUP35-like [K14313]
* 114296995: nuclear pore complex protein NUP35-like [K14313]
* 114320065: nuclear pore complex protein NUP35-like [K14313]
* EMB3012 (114291167): nuclear pore complex protein GP210 isoform X1 [K14314]
* 114260626: uncharacterized protein LOC114260626 [K14315]
* LNO1 (114296439): nuclear pore complex protein NUP214 [K14317]
* MOS7 (114256154): LOW QUALITY PROTEIN: nuclear pore complex protein NUP88 [K14318]
* RANGAP1 (114284893): RAN GTPase-activating protein 1 [K14319]
* 114307734: RAN GTPase-activating protein 2-like isoform X1 [K14319]
* 114316197: RAN GTPase-activating protein 2-like [K14319]
* 114316889: RAN GTPase-activating protein 2-like isoform X1 [K14319]
* 114322209: aladin-like isoform X1 [K14320]
* 114263813: zinc finger CCCH domain-containing protein 46-like [K14321]
* 114319966: zinc finger CCCH domain-containing protein 46 isoform X1 [K14321]
* 114257813: histone deacetylase complex subunit SAP18-like [K14324]
* 114314977: histone deacetylase complex subunit SAP18-like [K14324]
* 114321049: histone deacetylase complex subunit SAP18-like isoform X1 [K14324]
* SR45 (114280289): LOW QUALITY PROTEIN: serine/arginine-rich splicing factor SR45 [K14325]
* 114280955: regulator of nonsense transcripts 1 homolog [K14326; EC 5.6.2.5, 5.6.2.3]
* LBA1 (114281134): LOW QUALITY PROTEIN: regulator of nonsense transcripts 1 homolog [K14326; EC 5.6.2.5, 5.6.2.3]
* 114322586: regulator of nonsense transcripts UPF2 [K14327]
* 114317384: regulator of nonsense transcripts UPF3 [K14328]
* 114257763: importin subunit alpha [K15042]
* 114269403: importin subunit alpha-2 [K15042]
* 114282922: importin subunit alpha-4-like isoform X1 [K15042]
* 114287243: importin subunit alpha-2-like [K15042]
* 114291982: importin subunit alpha-2-like [K15042]
* 114293950: exportin-2-like [K18423]
* 114312099: exportin-2-like [K18423]
* 114300912: exportin-7 isoform X1 [K18460]
* 114271114: DEAD-box ATP-dependent RNA helicase 38-like [K18655; EC 5.6.2.7]
* 114271850: DEAD-box ATP-dependent RNA helicase 38-like isoform X1 [K18655; EC 5.6.2.7]
* 114295025: DEAD-box ATP-dependent RNA helicase 38-like [K18655; EC 5.6.2.7]
* 114316856: DEAD-box ATP-dependent RNA helicase 38-like isoform X1 [K18655; EC 5.6.2.7]
* GLE1 (114295748): protein GLE1-like isoform X1 [K18723]
* 114321781: protein GLE1-like [K18723]
* 114297653: transportin-1-like isoform X1 [K18752]
* 114311675: transportin-1-like isoform X1 [K18752]
* 114319092: transportin-1-like [K18752]
* 114314336: importin-4 [K20221]
* EMB2734 (114266539): importin-5-like [K20222]
* 114272778: importin-5-like [K20222]
* 114256728: importin beta-like SAD2 [K20223]
* SAD2 (114315428): importin beta-like SAD2 [K20223]
* 114258151: importin-9 isoform X1 [K20224]
* 114261385: importin-11 [K25201]
